N-acetylneuraminate metabolism in Hansschlegelia beijingensis

Class: Amino-sugar metabolism. Proteins placed by automatic annotation (unreviewed entries).

Member: N-acylneuraminate cytidylyltransferase (EC 2.7.7.43). Genes: kdsB (GGR24_001357, A0A7W6CX14), GGR24_002457 (A0A7W6GG95)
  an N-acylneuraminate + CTP = a CMP-N-acyl-beta-neuraminate + diphosphate [RHEA:11344]
